L-cysteine biosynthesis in Pollutimonas harenae

Class: Amino-acid biosynthesis. Proteins placed by automatic annotation (unreviewed entries).

Sub-pathway: L-cysteine from L-serine
Step 2 of 2: cysteine synthase (EC 2.5.1.47). Genes: cysM (H0A62_08870, A0A853H043)
  O-acetyl-L-serine + hydrogen sulfide = L-cysteine + acetate [RHEA:14829]
